A KEGG organism pathway
Organism: Legionella jordanis (Prokaryotes > Bacteria > other Gammaproteobacteria > Legionella)
Derived from the reference map by orthology, which does not show that the pathway is active here.

[Interactions and regulation (reference wiring, genes placed by orthology)]
Key: -> activation, -| inhibition, => induced expression, =| repressed expression, --- binding, -+- dissociation, ..> indirect effect, -/- lost interaction, ... state change.
ptsP -> ptsH (phosphorylation)
ptsH -> ptsN (phosphorylation)
Nitrogen is linked to ptsN (relation type not given)

[Genes]
ptsP (NCTC11533_00077): phosphotransferase system, enzyme I, PtsP [K08484; EC 2.7.3.9]
ptsH (NCTC11533_00452): sugar transport PTS system phosphocarrier HPr protein [K08485]
ptsN (NCTC11533_00457): Nitrogen regulatory protein [K02806; EC 2.7.1.-]

This pathway is Phosphotransferase system (PTS) - Legionella jordanis.
KEGG pathway ljr02060
Class: Environmental Information Processing > Membrane transport
